Propanoate metabolism - Xanthomonas phaseoli
KEGG pathway xph00640
Organism: Xanthomonas phaseoli (Prokaryotes > Bacteria > other Gammaproteobacteria > Xanthomonas)
Genes are placed on KEGG's reference pathway by orthology. The organism may not use every step.
Class: Metabolism > Carbohydrate metabolism

## Methylcitrate cycle (module M00982, complete in this genome)
1. Oxaloacetate + Propanoyl-CoA <=> 2-Methylcitrate. 2-Methylcitrate + CoA <=> Propanoyl-CoA + Oxaloacetate + H2O (R00931, EC 2.3.3.5). Catalysed by 2-methylcitrate synthase: prpC (XppCFBP6546_05895).
2. 2-Methylcitrate => 2-Methyl-trans-aconitate. 2-Methylcitrate <=> 2-Methyl-trans-aconitate + H2O (R11263, EC 4.2.1.117). Catalysed by 2-methylcitrate dehydratase (2-methyl-trans-aconitate forming): acnD (XppCFBP6546_05890).
3. 2-Methyl-trans-aconitate <=> (Z)-But-2-ene-1,2,3-tricarboxylate (R11264, EC 5.3.3.-). Catalysed by 2-methylaconitate isomerase: prpF (XppCFBP6546_05880).
4. (Z)-But-2-ene-1,2,3-tricarboxylate <=> (2S,3R)-3-Hydroxybutane-1,2,3-tricarboxylate. (2S,3R)-3-Hydroxybutane-1,2,3-tricarboxylate <=> (Z)-But-2-ene-1,2,3-tricarboxylate + H2O (R04425, EC 4.2.1.99). Catalysed by aconitate hydratase 2 / 2-methylisocitrate dehydratase: acnB (XppCFBP6546_20205); aconitate hydratase A / 2-methylisocitrate dehydratase: acnA (XppCFBP6546_20190).
5. (2S,3R)-3-Hydroxybutane-1,2,3-tricarboxylate <=> Succinate. (2S,3R)-3-Hydroxybutane-1,2,3-tricarboxylate <=> Pyruvate + Succinate (R00409, EC 4.1.3.30). Catalysed by isocitrate/methylisocitrate lyase: aceA (XppCFBP6546_10610); methylisocitrate lyase: prpB (XppCFBP6546_05900).
6. Succinate => Fumarate. Quinone + Succinate <=> Hydroquinone + Fumarate (R02164, EC 1.3.5.1). Catalysed by succinate dehydrogenase flavoprotein subunit: XppCFBP6546P_01960 (XppCFBP6546_01960); succinate dehydrogenase iron-sulfur subunit: XppCFBP6546P_01970 (XppCFBP6546_01970); succinate dehydrogenase cytochrome b subunit: sdhC (XppCFBP6546_01950); succinate dehydrogenase membrane anchor subunit: sdhD (XppCFBP6546_01955).
7. Fumarate => (S)-Malate. (S)-Malate <=> Fumarate + H2O (R01082, EC 4.2.1.2). Catalysed by fumarate hydratase, class I: XppCFBP6546P_04040 (XppCFBP6546_04040); fumarate hydratase, class II: XppCFBP6546P_03720 (XppCFBP6546_03720).
8. (S)-Malate => Oxaloacetate. (S)-Malate + NAD+ <=> Oxaloacetate + NADH + H+ (R00342, EC 1.1.1.37). Catalysed by malate dehydrogenase: XppCFBP6546P_06460 (XppCFBP6546_06460).

## Further reactions
* Propenoyl-CoA <=> 3-Hydroxypropionyl-CoA. 3-Hydroxypropionyl-CoA <=> Propenoyl-CoA + H2O (R03045, EC 4.2.1.17). Catalysed by 3-hydroxyacyl-CoA dehydrogenase / enoyl-CoA hydratase / 3-hydroxybutyryl-CoA epimerase: XppCFBP6546P_04845 (XppCFBP6546_04845).
* 3-Oxopropanoate => Acetyl-CoA. 3-Oxopropanoate + CoA + NAD+ <=> Acetyl-CoA + CO2 + NADH + H+ (R00705, EC 1.2.1.18, 1.2.1.27). Catalysed by malonate-semialdehyde dehydrogenase (acetylating) / methylmalonate-semialdehyde dehydrogenase: XppCFBP6546P_04900 (XppCFBP6546_04900).
* 3-Oxopropanoate => Acetyl-CoA. 3-Oxopropanoate + CoA + NADP+ <=> Acetyl-CoA + CO2 + NADPH + H+ (R00706, EC 1.2.1.18). Catalysed by malonate-semialdehyde dehydrogenase (acetylating) / methylmalonate-semialdehyde dehydrogenase: XppCFBP6546P_04900.
* Propanoyl-CoA <=> Propionyladenylate. Propionyladenylate + CoA <=> AMP + Propanoyl-CoA (R00926, EC 6.2.1.1). Catalysed by acetyl-CoA synthetase: acs (XppCFBP6546_13490).
* Propionyladenylate <=> Propanoate. ATP + Propanoate <=> Diphosphate + Propionyladenylate (R01354, EC 6.2.1.1). Catalysed by acetyl-CoA synthetase: acs.
* Thiamin diphosphate + 2-Oxobutanoate => 2-(alpha-Hydroxypropyl)thiamine diphosphate. 2-Oxobutanoate + Thiamin diphosphate <=> 2-(alpha-Hydroxypropyl)thiamine diphosphate + CO2 (R10996, EC 1.2.4.4). Catalysed by 2-oxoisovalerate dehydrogenase E1 component subunit alpha: pdhA (XppCFBP6546_09530); 2-oxoisovalerate dehydrogenase E1 component subunit beta: XppCFBP6546P_09535 (XppCFBP6546_09535).
* 2-(alpha-Hydroxypropyl)thiamine diphosphate + Enzyme N6-(lipoyl)lysine <=> Enzyme N6-(S-propyldihydrolipoyl)lysine + Thiamin diphosphate (R10997, EC 1.2.4.4). Catalysed by 2-oxoisovalerate dehydrogenase E1 component subunit alpha: pdhA; 2-oxoisovalerate dehydrogenase E1 component subunit beta: XppCFBP6546P_09535.
* Enzyme N6-(S-propyldihydrolipoyl)lysine => Enzyme N6-(dihydrolipoyl)lysine + Propanoyl-CoA. Propanoyl-CoA + Enzyme N6-(dihydrolipoyl)lysine <=> CoA + Enzyme N6-(S-propyldihydrolipoyl)lysine (R10998, EC 2.3.1.168). Catalysed by 2-oxoisovalerate dehydrogenase E2 component (dihydrolipoyl transacylase): XppCFBP6546P_09545 (XppCFBP6546_09545).
* Enzyme N6-(dihydrolipoyl)lysine => Enzyme N6-(lipoyl)lysine. Enzyme N6-(dihydrolipoyl)lysine + NAD+ <=> Enzyme N6-(lipoyl)lysine + NADH + H+ (R07618, EC 1.8.1.4). Catalysed by dihydrolipoyl dehydrogenase: lpdA (XppCFBP6546_03765), lpdA (XppCFBP6546_16040).
* 3-Oxopropanoate <=> beta-Alanine. L-Alanine + 3-Oxopropanoate <=> Pyruvate + beta-Alanine (R00907, EC 2.6.1.18). Catalysed by beta-alanine--pyruvate transaminase: XppCFBP6546P_00660 (XppCFBP6546_00660).
* Acetyl-CoA => Malonyl-CoA. ATP + Acetyl-CoA + HCO3- <=> ADP + Orthophosphate + Malonyl-CoA (R00742, EC 6.4.1.2). Catalysed by acetyl-CoA carboxylase, biotin carboxylase subunit: accC (XppCFBP6546_09100); acetyl-CoA carboxylase carboxyl transferase subunit alpha: XppCFBP6546P_04380 (XppCFBP6546_04380); acetyl-CoA carboxylase carboxyl transferase subunit beta: XppCFBP6546P_22330 (XppCFBP6546_22330); acetyl-CoA carboxylase biotin carboxyl carrier protein: XppCFBP6546P_09090 (XppCFBP6546_09090).
* (S)-Methylmalonate semialdehyde => Propanoyl-CoA. (S)-Methylmalonate semialdehyde + CoA + NAD+ <=> Propanoyl-CoA + CO2 + NADH + H+ (R00935, EC 1.2.1.27). Catalysed by malonate-semialdehyde dehydrogenase (acetylating) / methylmalonate-semialdehyde dehydrogenase: XppCFBP6546P_04900.
* Succinate <=> Succinyl-CoA. ATP + Succinate + CoA <=> ADP + Orthophosphate + Succinyl-CoA (R00405, EC 6.2.1.5). Catalysed by succinyl-CoA synthetase alpha subunit: sucD (XppCFBP6546_17925); succinyl-CoA synthetase beta subunit: sucC (XppCFBP6546_17920).

## Compounds on the reference map, across all species
Acetyl-CoA; Succinate; Thiamin diphosphate; Malonyl-CoA; Succinyl-CoA; beta-Alanine; Propanoyl-CoA; 2-Oxobutanoate; Glycerone phosphate; Propanoate; (S)-Lactate; 3-Oxopropanoate; (S)-Lactaldehyde; Propanal; Acrylic acid; Methylglyoxal; Propane-1,2-diol; (S)-Methylmalonyl-CoA; Propynoate; Lactoyl-CoA; Propenoyl-CoA; 3-Hydroxypropanoate; (R)-Methylmalonyl-CoA; Methylmalonate; 2-Methylcitrate; beta-Alanyl-CoA; Propanoyl phosphate; (Z)-But-2-ene-1,2,3-tricarboxylate; (2S,3R)-3-Hydroxybutane-1,2,3-tricarboxylate; Hydroxyacetone; 3-Hydroxypropionyl-CoA; Propane-1-ol; Propionyladenylate; 2-Hydroxybutanoic acid; 3-Oxopropionyl-CoA; (S)-Methylmalonate semialdehyde; Enzyme N6-(lipoyl)lysine; Enzyme N6-(dihydrolipoyl)lysine; 2-(alpha-Hydroxypropyl)thiamine diphosphate; Enzyme N6-(S-propyldihydrolipoyl)lysine; 2-Methyl-trans-aconitate

## Modules complete in this genome
* Methylcitrate cycle (M00982)

## Related pathways
* Glycolysis / Gluconeogenesis; Citrate cycle (TCA cycle); Glycine, serine and threonine metabolism; Cysteine and methionine metabolism; Valine, leucine and isoleucine degradation; beta-Alanine metabolism; Pyruvate metabolism; C5-Branched dibasic acid metabolism; Pantothenate and CoA biosynthesis
